A KEGG organism pathway
Organism: Dermabacter vaginalis (Prokaryotes > Bacteria > Actinomycetota > Dermabacter)
Derived from the reference map by orthology, which does not show that the pathway is active here.
Only part of this genome's gene assignments is listed here.

[Genes]
* DAD186_05800: 50S ribosomal protein L13 [K02871]
* DAD186_05480: ribosomal protein L24 [K02895]
* DAD186_13560: 50S ribosomal protein L31 [K02909]
* DAD186_21400: 50S ribosomal protein L34 [K02914]
* DAD186_06440: 50S ribosomal protein L5 [K02931]
* DAD186_11560: 30S ribosomal protein S1 [K02945]
* DAD186_16530: 30S ribosomal protein S15 [K02956]

The pathway described above: Ribosome - Dermabacter vaginalis
KEGG pathway dva03010
Class: Genetic Information Processing > Translation
